Organism: Chenopodium quinoa
Source: MapMan bin assignment (MapMan store resource 546)

Genes assigned to this bin (4):
aur62008547-ra, aur62008355-ra, aur62021741-ra, aur62021546-ra

MapMan bin: Photosynthesis > photophosphorylation > photosystem II > photosynthetic acclimation > thylakoid grana stacking > regulatory factor (RIQ)
Identifier: 1.1.1.5.4.1
Parent bin: Photosynthesis > photophosphorylation > photosystem II > photosynthetic acclimation > thylakoid grana stacking
